Pathway: Plant-pathogen interaction - Malus sylvestris (European crab apple)
KEGG pathway msyl04626
Organism: Malus sylvestris (European crab apple) (Eukaryotes > Plants > Eudicots > Rose family)
Genes are placed on KEGG's reference pathway by orthology. The organism may not use every step.
Class: Organismal Systems > Environmental adaptation

## Interactions and regulation (reference wiring, genes placed by orthology)
  Key: -> activation, -| inhibition, => induced expression, =| repressed expression, --- binding, -+- dissociation, ..> indirect effect, -/- lost interaction, ... state change.
  FLS2 --- LOC126603664/LOC126631930; 126600241 [CNGC] group (126600241 [CNGC], 126600242 [CNGC], 126620213 [CNGC], 126632612 [CNGC])
  Calcium cation -> CAM3 group (CAM3, 126583726 [CALM], LOC126588894, LOC126595080, LOC126598936, LOC126599195, LOC126599766, LOC126606731, LOC126615824, 126624969 [CALM], 126625487 [CALM], LOC126625801, LOC126627228, 126588997 [CML], 126590787 [CML], 126593044 [CML], 126593835 [CML], 126596806 [CML], 126598973 [CML], 126599248 [CML], 126599443 [CML], 126601774 [CML], 126604486 [CML], 126607504 [CML], 126608337 [CML], 126613883 [CML], 126615941 [CML], 126618911 [CML], 126619298 [CML], 126623084 [CML], 126626908 [CML], 126630031 [CML], 126633182 [CML]); CPK17 group (CPK17, CRK3, LOC126582529, LOC126584649, LOC126585744, LOC126585900, LOC126586354, LOC126591035, LOC126591914, LOC126592785, LOC126593632, LOC126593749, LOC126594391, LOC126599244, LOC126599917, LOC126599951, LOC126600071, LOC126600446, LOC126600840, LOC126600851, LOC126604558, LOC126604600, LOC126605067, LOC126605578, LOC126610104, LOC126615356, LOC126616708, LOC126617711, LOC126621330, LOC126622048, LOC126622106, LOC126624046, LOC126625864, LOC126625972, LOC126629273, LOC126629419, LOC126629699, LOC126630780, LOC126634167); 126597459 [RBOH] group (126597459 [RBOH], 126599741 [RBOH], 126605531 [RBOH], 126626568 [RBOH])
  Calcium cation -> LOC126600499/LOC126627192/LOC126627913; LOC126590079 group (LOC126590079, LOC126615747, LOC126587708, LOC126602315) (indirect effect)
  CPK17 group -> 126597459 [RBOH] group (phosphorylation)
  CAM3 group -> NOA1
  LOC126600499/LOC126627192/LOC126627913 -> LOC126590565 group (LOC126590565, LOC126593070, LOC126616219, LOC126619085) (indirect effect)
  LOC126590079 group -> LOC126598904 group (LOC126598904, LOC126625016, LOC126626982, LOC126627981) (indirect effect)
  FLS2 -> LOC126601860/LOC126602587/LOC126632478
  LOC126601860/LOC126602587/LOC126632478 -> LOC126600499/LOC126627192/LOC126627913 (indirect effect)
  LOC126601860/LOC126602587/LOC126632478 -> LOC126596685/LOC126601429; LOC126611412 (phosphorylation)
  LOC126611412 -> LOC126590079 group (phosphorylation)
  LOC126596685/LOC126601429 -> LOC126600499/LOC126627192/LOC126627913 (phosphorylation)
  LOC126596685/LOC126601429 -> LOC126590079 group (indirect effect)
  126587401 [RIN4] --- 126624271 [RPM1]
  126624271 [RPM1] -> the complex of 126582765 [HSP90B] group (126582765 [HSP90B], 126590839 [HSP90A], 126616394 [HSP90A], 126616617 [HSP90A], 126629407 [HSP90A]) + 126616867 [SUGT1] + PBS2/LOC126630798 (indirect effect)
  126587401 [RIN4] -> 126588727 [RPS2] (dissociation)
  126588727 [RPS2] -> the complex of 126582765 [HSP90B] group + 126616867 [SUGT1] + PBS2/LOC126630798 (indirect effect)

## Genes
  LOC126584157 (126584157): cathepsin F [K01373; EC 3.4.22.41]
  LOC126604174 (126604174): cathepsin F [K01373; EC 3.4.22.41]
  LOC126624740 (126624740): cathepsin F [K01373; EC 3.4.22.41]
  LOC126629711 (126629711): cathepsin F [K01373; EC 3.4.22.41]
  LOC126633198 (126633198): cathepsin F [K01373; EC 3.4.22.41]
  126583726: probable calcium-binding protein CML46 [K02183]
  LOC126588894 (126588894): calmodulin [K02183]
  CAM3 (126592711): calmodulin [K02183]
  LOC126595080 (126595080): calmodulin [K02183]
  LOC126598936 (126598936): calmodulin [K02183]
  LOC126599195 (126599195): calmodulin [K02183]
  LOC126599766 (126599766): calmodulin [K02183]
  LOC126606731 (126606731): calmodulin [K02183]
  LOC126615824 (126615824): calmodulin [K02183]
  126624969: calmodulin-6-like [K02183]
  126625487: calcium-binding protein CP1-like [K02183]
  LOC126625801 (126625801): calmodulin [K02183]
  LOC126627228 (126627228): calmodulin [K02183]
  LOC126583459 (126583459): elongation factor Tu [K02358]
  LOC126588618 (126588618): elongation factor Tu [K02358]
  LOC126599631 (126599631): elongation factor Tu [K02358]
  LOC126614658 (126614658): elongation factor Tu [K02358]
  LOC126626014 (126626014): elongation factor Tu [K02358]
  126590839: heat shock protein 90-2 [K04079]
  126616394: heat shock protein 90-2-like [K04079]
  126616617: heat shock protein 83 [K04079]
  126629407: heat shock protein 83-like [K04079]
  LOC126596685 (126596685): mitogen-activated protein kinase kinase 6 [K04368; EC 2.7.12.2]
  LOC126601429 (126601429): mitogen-activated protein kinase kinase 6-like [K04368; EC 2.7.12.2]
  126600241: probable cyclic nucleotide-gated ion channel 20, chloroplastic isoform X1 [K05391]
  126600242: probable cyclic nucleotide-gated ion channel 20, chloroplastic isoform X1 [K05391]
  126620213: cyclic nucleotide-gated ion channel 1-like [K05391]
  126632612: cyclic nucleotide-gated ion channel 1-like isoform X1 [K05391]
  126582765: heat shock protein 90-6, mitochondrial-like [K09487]
  126616867: protein SGT1 homolog [K12795]
  LOC126582529 (126582529): calcium-dependent protein kinase SK5-like [K13412; EC 2.7.11.1]
  LOC126584649 (126584649): CDPK-related kinase 5-like [K13412; EC 2.7.11.1]
  LOC126585744 (126585744): calcium-dependent protein kinase 26 [K13412; EC 2.7.11.1]
  LOC126585900 (126585900): calcium-dependent protein kinase 11-like [K13412; EC 2.7.11.1]
  LOC126586354 (126586354): calcium-dependent protein kinase 2-like [K13412; EC 2.7.11.1]
  LOC126591035 (126591035): calcium-dependent protein kinase 8-like [K13412; EC 2.7.11.1]
  LOC126591914 (126591914): calcium-dependent protein kinase 20-like [K13412; EC 2.7.11.1]
  LOC126592785 (126592785): calcium-dependent protein kinase 32-like [K13412; EC 2.7.11.1]
  LOC126593632 (126593632): calcium-dependent protein kinase 13-like [K13412; EC 2.7.11.1]
  LOC126593749 (126593749): CDPK-related kinase 7-like [K13412; EC 2.7.11.1]
  LOC126594391 (126594391): calcium-dependent protein kinase 26-like [K13412; EC 2.7.11.1]
  LOC126599244 (126599244): calcium-dependent protein kinase 32-like [K13412; EC 2.7.11.1]
  LOC126599917 (126599917): calcium-dependent protein kinase 1-like [K13412; EC 2.7.11.1]
  LOC126599951 (126599951): calcium-dependent protein kinase 10-like [K13412; EC 2.7.11.1]
  LOC126600071 (126600071): calcium-dependent protein kinase 1-like [K13412; EC 2.7.11.1]
  LOC126600446 (126600446): calcium-dependent protein kinase 28-like [K13412; EC 2.7.11.1]
  LOC126600840 (126600840): calcium-dependent protein kinase 26-like [K13412; EC 2.7.11.1]
  LOC126600851 (126600851): calcium-dependent protein kinase 20-like [K13412; EC 2.7.11.1]
  LOC126604558 (126604558): calcium-dependent protein kinase 29-like [K13412; EC 2.7.11.1]
  LOC126604600 (126604600): calcium-dependent protein kinase 28-like [K13412; EC 2.7.11.1]
  LOC126605067 (126605067): CDPK-related kinase 5-like [K13412; EC 2.7.11.1]
  LOC126605578 (126605578): CDPK-related kinase 5-like [K13412; EC 2.7.11.1]
  LOC126610104 (126610104): calcium-dependent protein kinase 24-like [K13412; EC 2.7.11.1]
  CPK17 (126614406): calcium-dependent protein kinase 17 [K13412; EC 2.7.11.1]
  LOC126615356 (126615356): calcium-dependent protein kinase 2-like [K13412; EC 2.7.11.1]
  LOC126616708 (126616708): calcium-dependent protein kinase 8-like isoform X1 [K13412; EC 2.7.11.1]
  LOC126617711 (126617711): calcium-dependent protein kinase 13 [K13412; EC 2.7.11.1]
  LOC126621330 (126621330): calcium-dependent protein kinase 26-like isoform X1 [K13412; EC 2.7.11.1]
  LOC126622048 (126622048): CDPK-related kinase 5 isoform X1 [K13412; EC 2.7.11.1]
  LOC126622106 (126622106): calcium-dependent protein kinase 4-like [K13412; EC 2.7.11.1]
  LOC126624046 (126624046): calcium-dependent protein kinase 2-like [K13412; EC 2.7.11.1]
  LOC126625864 (126625864): calcium-dependent protein kinase 1-like [K13412; EC 2.7.11.1]
  LOC126625972 (126625972): calcium-dependent protein kinase 10-like [K13412; EC 2.7.11.1]
  CRK3 (126629034): CDPK-related kinase 3 [K13412; EC 2.7.11.1]
  LOC126629273 (126629273): calcium-dependent protein kinase 1-like [K13412; EC 2.7.11.1]
  LOC126629419 (126629419): CDPK-related kinase 3-like [K13412; EC 2.7.11.1]
  LOC126629699 (126629699): CDPK-related kinase 4-like [K13412; EC 2.7.11.1]
  LOC126630780 (126630780): calcium/calmodulin-dependent serine/threonine-protein kinase [K13412; EC 2.7.11.1]
  LOC126634167 (126634167): calcium-dependent protein kinase 24-like [K13412; EC 2.7.11.1]
  LOC126611412 (126611412): mitogen-activated protein kinase kinase 5-like [K13413; EC 2.7.12.2]
  LOC126601860 (126601860): mitogen-activated protein kinase kinase kinase 1-like [K13414; EC 2.7.11.25]
  LOC126602587 (126602587): mitogen-activated protein kinase kinase kinase 1-like [K13414; EC 2.7.11.25]
  LOC126632478 (126632478): mitogen-activated protein kinase kinase kinase 1-like [K13414; EC 2.7.11.25]
  LOC126603664 (126603664): BRASSINOSTEROID INSENSITIVE 1-associated receptor kinase 1-like [K13416; EC 2.7.10.1, 2.7.11.1]
  LOC126631930 (126631930): BRASSINOSTEROID INSENSITIVE 1-associated receptor kinase 1-like [K13416; EC 2.7.10.1, 2.7.11.1]
  FLS2 (126623791): leucine-rich receptor-like protein kinase family protein [K13420; EC 2.7.11.1]
  LOC126590565 (126590565): WRKY transcription factor WRKY24-like [K13424]
  LOC126593070 (126593070): putative WRKY transcription factor 26 isoform X1 [K13424]
  LOC126616219 (126616219): putative WRKY transcription factor 26 [K13424]
  LOC126619085 (126619085): putative WRKY transcription factor 26 [K13424]
  LOC126626982 (126626982): WRKY transcription factor 22-like [K13425]
  LOC126627981 (126627981): WRKY transcription factor 22-like [K13425]
  LOC126598904 (126598904): putative WRKY transcription factor 29 isoform X1 [K13426]
  LOC126625016 (126625016): putative WRKY transcription factor 29 isoform X1 [K13426]
  NOA1 (126630631): NO-associated protein 1, chloroplastic/mitochondrial isoform X1 [K13427]
  LOC126612335 (126612335): lysM domain receptor-like kinase 3 [K13429]
  LOC126623708 (126623708): lysM domain receptor-like kinase 3 [K13429]
  LOC126596847 (126596847): serine/threonine-protein kinase PBS1-like [K13430; EC 2.7.11.1]
  LOC126608259 (126608259): serine/threonine-protein kinase PBS1-like [K13430; EC 2.7.11.1]
  LOC126634246 (126634246): putative serine/threonine-protein kinase PBL7 isoform X1 [K13430; EC 2.7.11.1]
  LOC126584125 (126584125): pathogenesis-related genes transcriptional activator PTI5-like [K13433]
  LOC126622260 (126622260): pathogenesis-related genes transcriptional activator PTI5-like [K13433]
  LOC126583987 (126583987): ethylene-responsive transcription factor ERF070-like [K13434]
  LOC126591502 (126591502): pathogenesis-related genes transcriptional activator PTI6-like [K13434]
  LOC126616724 (126616724): pathogenesis-related genes transcriptional activator PTI6-like [K13434]
  LOC126582639 (126582639): pto-interacting protein 1-like [K13436; EC 2.7.11.1]
  LOC126596022 (126596022): pto-interacting protein 1-like [K13436; EC 2.7.11.1]
  LOC126597066 (126597066): protein CYTOSOLIC ABA RECEPTOR KINASE 7 isoform X1 [K13436; EC 2.7.11.1]
  LOC126608720 (126608720): pto-interacting protein 1-like [K13436; EC 2.7.11.1]
  LOC126610400 (126610400): protein CYTOSOLIC ABA RECEPTOR KINASE 2-like [K13436; EC 2.7.11.1]
  LOC126619256 (126619256): protein CYTOSOLIC ABA RECEPTOR KINASE 7-like isoform X1 [K13436; EC 2.7.11.1]
  126597459: respiratory burst oxidase homolog protein D-like [K13447; EC 1.6.3.-, 1.11.1.-]
  126599741: respiratory burst oxidase homolog protein A-like isoform X1 [K13447; EC 1.6.3.-, 1.11.1.-]
  126605531: respiratory burst oxidase homolog protein E-like [K13447; EC 1.6.3.-, 1.11.1.-]
  126626568: respiratory burst oxidase homolog protein C-like [K13447; EC 1.6.3.-, 1.11.1.-]
  126588997: probable calcium-binding protein CML21 [K13448]
  126590787: calmodulin-like protein 11 [K13448]
  126593044: probable calcium-binding protein CML49 isoform X1 [K13448]
  126593835: calcium-binding protein CML42-like [K13448]
  126596806: probable calcium-binding protein CML25 [K13448]
  126598973: calcium-binding protein CBP-like [K13448]
  126599248: probable calcium-binding protein CML36 [K13448]
  126599443: probable calcium-binding protein CML15 [K13448]
  126601774: probable calcium-binding protein CML41 [K13448]
  126604486: calmodulin-like protein 30 [K13448]
  126607504: probable calcium-binding protein CML16 [K13448]
  126608337: calmodulin-like protein 8 isoform X1 [K13448]
  126613883: probable calcium-binding protein CML20 [K13448]
  126615941: calmodulin-like protein 11 [K13448]
  126618911: probable calcium-binding protein CML13 [K13448]
  126619298: calmodulin-like protein 3 [K13448]
  126623084: calmodulin-like protein 3 [K13448]
  126626908: probable calcium-binding protein CML15 [K13448]
  126630031: probable calcium-binding protein CML36 [K13448]
  126633182: probable calcium-binding protein CML18 [K13448]
  LOC126584875 (126584875): pathogenesis-related protein 1 [K13449]
  LOC126584876 (126584876): pathogenesis-related protein 1 [K13449]
  LOC126587314 (126587314): pathogenesis-related protein 1 [K13449]
  LOC126587374 (126587374): pathogenesis-related protein 1 [K13449]
  LOC126620697 (126620697): pathogenesis-related protein 1 [K13449]
  LOC126620699 (126620699): pathogenesis-related protein 1 [K13449]
  LOC126620776 (126620776): pathogenesis-related protein 1 [K13449]
  LOC126620913 (126620913): pathogenesis-related protein 1 [K13449]
  LOC126622650 (126622650): pathogenesis-related protein 1 [K13449]
  LOC126623242 (126623242): pathogenesis-related protein 1 [K13449]
  LOC126623243 (126623243): pathogenesis-related protein 1 [K13449]
  LOC126623244 (126623244): pathogenesis-related protein 1 [K13449]
  LOC126623246 (126623246): pathogenesis-related protein 1 [K13449]
  LOC126623268 (126623268): pathogenesis-related protein 1 [K13449]
  LOC126623702 (126623702): pathogenesis-related protein 1 [K13449]
  LOC126624220 (126624220): pathogenesis-related protein 1 [K13449]
  LOC126624221 (126624221): pathogenesis-related protein 1 [K13449]
  LOC126624223 (126624223): pathogenesis-related protein 1 [K13449]
  126587401: RPM1-interacting protein 4-like [K13456]
  126624271: disease resistance protein RPM1-like [K13457]
  PBS2 (126627481): disease resistance protein [K13458]
  LOC126630798 (126630798): disease resistance protein [K13458]
  126588727: disease resistance protein RPS2 [K13459]
  126619824: receptor-like protein EIX2 [K13466]
  126621761: receptor-like protein EIX2 [K13466]
  LOC126587708 (126587708): mitogen-activated protein kinase homolog NTF4 [K14512; EC 2.7.11.24]
  LOC126602315 (126602315): mitogen-activated protein kinase homolog NTF4 [K14512; EC 2.7.11.24]
  126588477: 3-ketoacyl-CoA synthase 12-like [K15397; EC 2.3.1.199]
  126603035: 3-ketoacyl-CoA synthase 4-like [K15397; EC 2.3.1.199]
  126605766: 3-ketoacyl-CoA synthase 11-like [K15397; EC 2.3.1.199]
  126605886: 3-ketoacyl-CoA synthase 11 [K15397; EC 2.3.1.199]
  126622537: 3-ketoacyl-CoA synthase 1-like [K15397; EC 2.3.1.199]
  126627701: 3-ketoacyl-CoA synthase 5-like [K15397; EC 2.3.1.199]
  126629462: 3-ketoacyl-CoA synthase 19-like [K15397; EC 2.3.1.199]
  126629464: 3-ketoacyl-CoA synthase 19-like [K15397; EC 2.3.1.199]
  126629795: 3-ketoacyl-CoA synthase 1-like [K15397; EC 2.3.1.199]
  126631754: 3-ketoacyl-CoA synthase 10-like [K15397; EC 2.3.1.199]
  KCS4 (126633560): 3-ketoacyl-CoA synthase 4 [K15397; EC 2.3.1.199]
  LOC126582626 (126582626): putative WRKY transcription factor 4 [K18834]
  LOC126610791 (126610791): putative WRKY transcription factor 3 [K18834]
  LOC126593622 (126593622): WRKY transcription factor SUSIBA2-like isoform X1 [K18835]
  WRKY2 (126616647): WRKY DNA-binding protein 2 [K18835]
  LOC126619115 (126619115): WRKY transcription factor SUSIBA2-like [K18835]
  LOC126590079 (126590079): mitogen-activated protein kinase 3 [K20536; EC 2.7.11.24]
  LOC126615747 (126615747): mitogen-activated protein kinase 3-like [K20536; EC 2.7.11.24]
  LOC126600499 (126600499): mitogen-activated protein kinase homolog MMK2-like [K20600; EC 2.7.11.24]
  LOC126627192 (126627192): mitogen-activated protein kinase homolog MMK2-like isoform X1 [K20600; EC 2.7.11.24]
  LOC126627913 (126627913): mitogen-activated protein kinase homolog MMK2 [K20600; EC 2.7.11.24]
